EMBL GEMs Marinilactibacillus piezotolerans Marseille P2378: Reactions with no subsystem
Organism: Marinilactibacillus piezotolerans Marseille P2378
11 reactions and 10 genes.

1. Alcohol dehydrogenase (butanol) NADP depnedent (ALCD4y), EC 1.1.1, 1.1.1.-, 1.1.1.1
   Nicotinamide adenine dinucleotide phosphate + Butanol -> Butanal + H+ + Nicotinamide adenine dinucleotide phosphate - reduced  (cytosol)
   Genes: WP_080146803.1

2. 4 carboxymuconolactone decarboxylase (CMLDC), EC 4.1.1.44
   4-Carboxymuconolactone -> CO2 + H+ + 5-Oxo-4,5-dihydrofuran-2-acetate  (cytosol)

3. NAD(P)H-flavin oxidoreductase (FLDO), EC 1.5.1.39
   Reduced FMN + Nicotinamide adenine dinucleotide phosphate -> FMN + H+ + Nicotinamide adenine dinucleotide phosphate - reduced  (cytosol)
   Genes: WP_080145987.1 or WP_080146359.1

4. Glutathione peroxidase (GTHPe_1)
   Oxidized glutathione + 2 H2O <-> 2 Reduced glutathione + Hydrogen peroxide  (extracellular space)
   Genes: WP_080146886.1

5. Hydroxymethylglutaryl CoA synthase (ir) (HMGCOASi), EC 2.3.3.10
   Acetoacetyl-CoA + Acetyl-CoA + H2O -> Coenzyme A + H+ + Hydroxymethylglutaryl CoA  (cytosol)
   Genes: WP_080145918.1

6. Hydroxymethylglutaryl CoA reductase (ir) (HMGCOARi), EC 1.1.1.34
   2 H+ + 2 Nicotinamide adenine dinucleotide phosphate - reduced + Hydroxymethylglutaryl CoA -> Coenzyme A + 2 Nicotinamide adenine dinucleotide phosphate + R Mevalonate  (cytosol)
   Genes: WP_080145897.1

7. IMP cyclohydrolase (ICH), EC 3.5.4.10
   5-Formamido-1-(5-phospho-D-ribosyl)imidazole-4-carboxamide -> H2O + IMP  (cytosol)
   Genes: WP_080145773.1

8. Nicotinate phosphoribosyltransferase (NCTPPRT)
   Nicotinate D-ribonucleotide + Diphosphate <-> H+ + Nicotinate + 5-Phospho-alpha-D-ribose 1-diphosphate  (cytosol)
   Genes: WP_080145533.1

9. Phosphoglycerate mutase (PGM_1), EC 5.4.2.12
   3-Phospho-D-glycerate <-> D-Glycerate 2-phosphate  (cytosol)
   Genes: WP_080147020.1 or WP_080147028.1

10. SCYSSL (SCYSSL_1)
   2 Reduced glutathione + S-Sulfo-L-cysteine <-> L-Cysteine + Oxidized glutathione + H+ + Sulfite  (cytosol)

11. Biomass reaction (Growth)
   0.000215957 10-Formyltetrahydrofolate + 0.497466 L-Alanine + 0.000215957 S-Adenosyl-L-methionine + 0.286451 L-Arginine + 0.233442 L-Asparagine + 0.233442 L-Aspartate + 52.4155 ATP + 0.00504062 Calcium + 0.00504062 Chloride + 0.000557809 Coenzyme A + 9.68419e-05 Co2+ + 0.129292 CTP + 0.000686609 Cu2+ + 0.0886878 L-Cysteine + 0.0253397 DATP + 0.0261638 DCTP + 0.0261638 DGTP + 0.0253397 DTTP + 0.000215957 Flavin adenine dinucleotide oxidized + 0.00650293 Fe2+ + 0.00756142 Fe3+ + 0.254849 L-Glutamine + 0.254849 L-Glutamate + 0.59329 Glycine + 0.208303 GTP + 47.0666 H2O + 0.0917461 L-Histidine + 0.281354 L-Isoleucine + 0.189029 Potassium + 0.436303 L-Leucine + 0.332324 L-Lysine + 0.148832 L-Methionine + 0.00840103 Magnesium + 0.000215957 5,10-Methylenetetrahydrofolate + 0.000669178 Mn2+ + 9.68419e-05 Menaquinol 8 + 0.00177318 Nicotinamide adenine dinucleotide + 0.000432883 Nicotinamide adenine dinucleotide phosphate + 0.179414 L-Phenylalanine + 0.214074 L-Proline + 0.000215957 Pyridoxal 5'-phosphate + 0.000215957 Riboflavin + 0.208977 L-Serine + 0.004201 Sulfate + 0.000215957 5,6,7,8-Tetrahydrofolate + 0.000215957 Thiamine diphosphate + 0.245675 L-Threonine + 0.0550478 L-Tryptophan + 0.133541 L-Tyrosine + 0.0968419 Undecaprenyl-diphospho-N-acetylmuramoyl-(N-acetylglucosamine)-L-ala-D-glu-meso-2,6-diaminopimeloyl-D-ala-D-ala + 0.139553 UTP + 0.409798 L-Valine + 0.000330231 Zinc -> 52.2462 ADP + 52.2462 H+ + 52.242 Phosphate + 0.749462 Diphosphate  (cytosol)